ATP-driven transport in Mycoplasma iowae 695
Subsystem of EMBL GEMs Mycoplasma iowae 695, a genome-scale metabolic model of Mycoplasma iowae 695. It holds 3 reactions.
The model file names no subsystems; reactions are grouped by the subsystem or pathway that their identifiers have in BiGG, VMH, KEGG or MetaCyc, so a group may be only a fragment of its pathway.

- ATP [cytosol] + H2O [cytosol] + L-Arginine [extracellular space] -> ADP [cytosol] + L-Arginine [cytosol] + H+ [cytosol] + Phosphate [cytosol]. L-arginine transport via ABC system (EC 3.6.3.21), no gene assigned.
- ATP [cytosol] + H2O [cytosol] + L-Serine [extracellular space] -> ADP [cytosol] + H+ [cytosol] + Phosphate [cytosol] + L-Serine [cytosol]. L-serine transport via ABC system, no gene assigned.
- ATP [cytosol] + H2O [cytosol] + L-Threonine [extracellular space] -> ADP [cytosol] + H+ [cytosol] + Phosphate [cytosol] + L-Threonine [cytosol]. L-threonine transport via ABC system, no gene assigned.